Organism: Zoysia japonica ssp. nagirizaki
Source: MapMan bin assignment (PLAZA 5.0)

Genes assigned to this bin (8):
Zjn_sc00065.1.g00450.1.am.mk, Zjn_sc00003.1.g10680.1.sm.mk, Zjn_sc00028.1.g02690.1.sm.mkhc, Zjn_sc00069.1.g02670.1.am.mk, Zjn_sc00088.1.g00620.1.sm.mk, Zjn_sc00088.1.g00080.1.sm.mk, Zjn_sc00094.1.g00460.1.am.mk, Zjn_sc00002.1.g12660.1.am.mk

MapMan bin: Solute transport > carrier-mediated transport > CDF superfamily > CaCA family > cation:calcium cation exchanger (CCX)
Identifier: 24.2.9.1.2
Parent bin: Solute transport > carrier-mediated transport > CDF superfamily > CaCA family
